One subsystem of Gut microbiome atlas model msp_0797, a genome-scale metabolic model of unclassified Ruminococcus (metagenomic species pangenome msp_0797): 8 reactions.
The model file names no subsystems; reactions are grouped by the subsystem or pathway that their identifiers have in BiGG, VMH, KEGG or MetaCyc, so a group may be only a fragment of its pathway.

1. 5-fluorouridine:phosphate alpha-D-ribosyltransferase, EC 2.4.2.3
   Ribose 1-phosphate + 5-FU <-> Phosphate + H+ + 5-Fluorouridine  (cytosol)

2. ATP:5-fluorouridine 5'-phosphotransferase, EC 2.7.1.48
   ATP + 5-Fluorouridine <-> ADP + 5-Fluorouridine monophosphate  (cytosol)

3. 5-fluorouridine monophosphate:diphosphate, EC 2.4.2.10
   PRPP + 5-FU -> PPi + 5-Fluorouridine monophosphate  (cytosol)

4. 6-thioinosine 5'-monophosphate:diphosphate, EC 2.4.2.8
   PRPP + Mercaptopurine <-> PPi + 6-Thioinosine 5'-monophosphate  (cytosol)

5. 6-methylthiopurine 5'-monophosphate ribonucleotide:diphosphate, EC 2.4.2.8
   PRPP + 6-Methylmercaptopurine -> PPi + 6-Methylthioinosine-5'-monophosphate  (cytosol)

6. 6-thioguanosine monophosphate:diphosphate, EC 2.4.2.8
   PRPP + Thioguanine <-> PPi + 6-Thioguanosine monophosphate  (cytosol)

7. 6-thioxanthine 5'-monophosphate:L-glutamine amido-ligase, EC 6.3.5.2
   PPi + AMP + L-Glutamate + H+ + 6-Thioguanosine monophosphate -> H2O + ATP + L-Glutamine + 6-Thioxanthine 5'-monophosphate  (cytosol)

8. SN38 glucuronide glucuronosohydrolase, EC 3.2.1.31
   H2O + SN-38G -> Glucuronate + SN-38  (cytosol)

Subsystem: Drug metabolism - other enzymes